MapMan bin: Photosynthesis > photophosphorylation > photosystem II > LHC-II complex > component LHCb5
Species: Tarenaya hassleriana
Database: MapMan bin assignment (PLAZA 5.0)
Identifier: 1.1.1.1.3
Parent bin: Photosynthesis > photophosphorylation > photosystem II > LHC-II complex

Genes assigned to this bin (2):
- THA.LOC104806475
- THA.LOC104815606
